A KEGG organism pathway
Organism: Nordella sp. HKS 07 (Prokaryotes > Bacteria > Alphaproteobacteria > Nordella)
Genes are placed on KEGG's reference pathway by orthology. The organism may not use every step.

Genes:
- G5V57_25125: RNA degradosome polyphosphate kinase [K00937; EC 2.7.4.1]
- pnp (G5V57_05795): polyribonucleotide nucleotidyltransferase [K00962; EC 2.7.7.8]
- G5V57_01345: CCA tRNA nucleotidyltransferase [K00970; EC 2.7.7.19]
- eno (G5V57_27500): phosphopyruvate hydratase [K01689; EC 4.2.1.11]
- rho (G5V57_10995): transcription termination factor Rho [K03628]
- recQ (G5V57_23890): DNA helicase RecQ [K03654; EC 5.6.2.4]
- hfq (G5V57_28520): host factor-I protein [K03666]
- dnaK (G5V57_14230): molecular chaperone DnaK [K04043]
- groL (G5V57_02875): chaperonin GroEL [K04077; EC 5.6.1.7]
- groL (G5V57_11915): chaperonin GroEL [K04077; EC 5.6.1.7]
- groL (G5V57_20920): chaperonin GroEL [K04077; EC 5.6.1.7]
- groL (G5V57_32860): chaperonin GroEL [K04077; EC 5.6.1.7]
- G5V57_17740: DEAD/DEAH box helicase [K05592; EC 5.6.2.7]
- G5V57_25240: Rne/Rng family ribonuclease [K08300; EC 3.1.26.12]
- G5V57_09165: DEAD/DEAH box helicase [K11927; EC 5.6.2.7]
- rnr (G5V57_27295): ribonuclease R [K12573; EC 3.1.13.1]
- ppk2 (G5V57_06535): polyphosphate kinase 2 [K22468; EC 2.7.4.34]

This pathway is RNA degradation - Nordella sp. HKS 07.
KEGG pathway noh03018
Class: Genetic Information Processing > Folding, sorting and degradation

The correct processing, quality control and turnover of cellular RNA molecules are critical to many aspects in the expression of genetic information. In eukaryotes, two major pathways of mRNA decay exist and both pathways are initiated by poly(A) shortening of the mRNA. In the 5' to 3' pathway, this is followed by decapping which then permits the 5' to 3' exonucleolytic degradation of transcripts. In the 3' to 5' pathway, the exosome, a large multisubunit complex, plays a key role. The exosome exists in archaeal cells, too. In bacteria, endoribonuclease E, a key enzyme involved in RNA decay and processing, organizes a protein complex called degradosome. RNase E or R interacts with the phosphate-dependent exoribonuclease polynucleotide phosphorylase, DEAD-box helicases, and additional factors in the RNA-degrading complex.
